Nitrogen metabolism in Ampelomyces quisqualis

Class: Energy metabolism. Proteins placed by automatic annotation (unreviewed entries).

Member: glutamate synthase (NADH) (EC 1.4.1.14). Genes: BDU57DRAFT_181241 (A0A6A5QQA7)
  2 L-glutamate + NAD(+) = L-glutamine + 2-oxoglutarate + NADH + H(+) [RHEA:13753]
